Pathway: Xylene degradation - Rahnella victoriana
KEGG pathway rvc00622
Organism: Rahnella victoriana (Prokaryotes > Bacteria > Enterobacteria > Rahnella)
Derived from the reference map by orthology, which does not show that the pathway is active here.
Class: Metabolism > Xenobiotics biodegradation and metabolism

Reactions
* 4-Methylbenzyl alcohol => p-Tolualdehyde. 4-Methylbenzyl alcohol + NAD+ <=> p-Tolualdehyde + NADH + H+ (R05282, EC 1.1.1.90). Catalysed by aryl-alcohol dehydrogenase: J9880_14720.
* 2-Methylbenzyl alcohol => 2-Methylbenzaldehyde. 2-Methylbenzyl alcohol + NAD+ <=> 2-Methylbenzaldehyde + NADH + H+ (R05348, EC 1.1.1.90). Catalysed by aryl-alcohol dehydrogenase: J9880_14720.
* 3-Methylbenzyl alcohol => 3-Methylbenzaldehyde. 3-Methylbenzyl alcohol + NAD+ <=> 3-Methylbenzaldehyde + NADH + H+ (R05347, EC 1.1.1.90). Catalysed by aryl-alcohol dehydrogenase: J9880_14720.
* 2-Hydroxy-5-methyl-cis,cis-muconate <=> 2-Oxo-5-methyl-cis-muconate (R05389, EC 5.3.2.6). Catalysed by 4-oxalocrotonate tautomerase: J9880_08400, J9880_08560, J9880_24520.
